Pathway: beta-Alanine metabolism - Mycolicibacterium smegmatis MC2 155
KEGG pathway msm00410
Organism: Mycolicibacterium smegmatis MC2 155 (Prokaryotes > Bacteria > Actinomycetota > Mycolicibacterium)
The steps and any description are KEGG's general ones. This genome's genes are matched to them by orthology.
Class: Metabolism > Metabolism of other amino acids

[Reactions]
- Propanoyl-CoA <=> Propenoyl-CoA. Propanoyl-CoA + Oxygen <=> Propenoyl-CoA + Hydrogen peroxide (R12356, EC 1.3.3.6). Catalysed by acyl-CoA oxidase: MSMEG_4474.
- Propenoyl-CoA <=> 3-Hydroxypropionyl-CoA. 3-Hydroxypropionyl-CoA <=> Propenoyl-CoA + H2O (R03045, EC 4.2.1.17). Catalysed by enoyl-CoA hydratase: MSMEG_1048, MSMEG_2328, MSMEG_3139, MSMEG_4709, MSMEG_5277; 3-hydroxyacyl-CoA dehydrogenase / enoyl-CoA hydratase / 3-hydroxybutyryl-CoA epimerase: MSMEG_5720.
- 3-Oxopropanoate => Acetyl-CoA. 3-Oxopropanoate + CoA + NAD+ <=> Acetyl-CoA + CO2 + NADH + H+ (R00705, EC 1.2.1.18, 1.2.1.27). Catalysed by malonate-semialdehyde dehydrogenase (acetylating) / methylmalonate-semialdehyde dehydrogenase: mmsA (MSMEG_1498), mmsA (MSMEG_2449).
- 3-Oxopropanoate => Acetyl-CoA. 3-Oxopropanoate + CoA + NADP+ <=> Acetyl-CoA + CO2 + NADPH + H+ (R00706, EC 1.2.1.18). Catalysed by malonate-semialdehyde dehydrogenase (acetylating) / methylmalonate-semialdehyde dehydrogenase: mmsA.
- beta-Alanine <=> 3-Oxopropanoate. beta-Alanine + 2-Oxoglutarate <=> 3-Oxopropanoate + L-Glutamate (R00908, EC 2.6.1.19, 2.6.1.55). Catalysed by 4-aminobutyrate aminotransferase: MSMEG_2487; 4-aminobutyrate aminotransferase / (S)-3-amino-2-methylpropionate transaminase / 5-aminovalerate transaminase: gabT (MSMEG_0581), gabT (MSMEG_2959), gabT (MSMEG_6685); taurine---2-oxoglutarate transaminase: MSMEG_2450.
- beta-Alanine => Pantothenate. ATP + (R)-Pantoate + beta-Alanine <=> AMP + Diphosphate + Pantothenate (R02473, EC 6.3.2.1). Catalysed by pantoate--beta-alanine ligase: panC (MSMEG_6097).
- L-Aspartate => beta-Alanine. L-Aspartate <=> beta-Alanine + CO2 (R00489, EC 4.1.1.11, 4.1.1.15). Catalysed by aspartate 1-decarboxylase: panD (MSMEG_0021); glutamate decarboxylase: MSMEG_1574.
- 5,6-Dihydrouracil <=> 3-Ureidopropionate. 5,6-Dihydrouracil + H2O <=> 3-Ureidopropionate (R02269, EC 3.5.2.2). Catalysed by dihydropyrimidinase: hydA (MSMEG_3553), hydA (MSMEG_3996), hydA (MSMEG_4012).
- 3-Ureidopropionate <=> beta-Alanine. 3-Ureidopropionate + H2O <=> beta-Alanine + CO2 + Ammonia (R00905, EC 3.5.1.6). Catalysed by beta-ureidopropionase: MSMEG_3555; beta-ureidopropionase / N-carbamoyl-L-amino-acid hydrolase: MSMEG_0819, MSMEG_1180, MSMEG_3995, MSMEG_4014.
- 3-Aminopropanal => beta-Alanine. 3-Aminopropanal + NAD+ + H2O <=> beta-Alanine + NADH + H+ (R00904, EC 1.2.1.3). Catalysed by aldehyde dehydrogenase (NAD+): MSMEG_0309, MSMEG_0455, MSMEG_2238, MSMEG_2552, MSMEG_2881, MSMEG_3387, MSMEG_4799, MSMEG_5859.
- 4-Aminobutyraldehyde => 4-Aminobutanoate. 4-Aminobutyraldehyde + NAD+ + H2O <=> 4-Aminobutanoate + NADH + H+ (R02549, EC 1.2.1.3). Catalysed by aldehyde dehydrogenase (NAD+): MSMEG_0309, MSMEG_0455, MSMEG_2238, MSMEG_2552, MSMEG_2881, MSMEG_3387, MSMEG_4799, MSMEG_5859.
- 1,3-Diaminopropane => 3-Aminopropanal. 1,3-Diaminopropane + Oxygen + H2O <=> 3-Aminopropanal + Ammonia + Hydrogen peroxide (R03139, EC 1.4.3.21). Catalysed by primary-amine oxidase: MSMEG_2526, MSMEG_3847.

[Compounds on the reference map, across all species]
Acetyl-CoA; L-Aspartate; Malonyl-CoA; beta-Alanine; Propanoyl-CoA; Uracil; L-Histidine; 3-Oxopropanoate; Spermidine; 4-Aminobutanoate; Malonate; Carnosine; 5,6-Dihydrouracil; 4-Aminobutyraldehyde; Spermine; Propynoate; Pantothenate; Propenoyl-CoA; 1,3-Diaminopropane; 3-Hydroxypropanoate; N-Acetyl-beta-alanine; beta-Alanyl-N(pi)-methyl-L-histidine; beta-Alanyl-CoA; 3-Ureidopropionate; D-4'-Phosphopantothenate; Quinolinate; beta-Alanyl-L-arginine; beta-Alanyl-L-lysine; 3-Aminopropanal; 3-Hydroxypropionyl-CoA; beta-Nitropropanoate; 3-Aminopropiononitrile

[Related pathways]
- Fatty acid biosynthesis; Pyrimidine metabolism; Alanine, aspartate and glutamate metabolism; Arginine and proline metabolism; Cyanoamino acid metabolism; Propanoate metabolism; Pantothenate and CoA biosynthesis
